A KEGG organism pathway
Organism: Halostagnicola larsenii (Prokaryotes > Archaea > Methanobacteriota > Halostagnicola)
The steps and any description are KEGG's general ones. This genome's genes are matched to them by orthology.

Genes
  HALLA_16305: peptide chain release factor 1 [K03265]
  HALLA_14430: mRNA surveillance protein Pelota [K06965]

Name of this pathway: mRNA surveillance pathway - Halostagnicola larsenii
KEGG pathway hlr03015
Class: Genetic Information Processing > Translation
